Organism: Lonicera japonica
Source: MapMan bin assignment (PLAZA 5.0)

Genes assigned to this bin (1):
- Lj1A1161T63

MapMan bin: RNA processing > mRNA silencing > miRNA/siRNA methyltransferase (HEN1)
Identifier: 16.9.3
Parent bin: RNA processing > mRNA silencing
